Biotin biosynthesis in Nocardioides albidus

Class: Cofactor biosynthesis. Proteins placed by automatic annotation (unreviewed entries).

Sub-pathway: 7,8-diaminononanoate from 8-amino-7-oxononanoate (SAM route)
Step 1 of 1: adenosylmethionine--8-amino-7-oxononanoate transaminase (EC 2.6.1.62). Genes: bioA (FHP29_07470, A0A5C4W3T9)
  (8S)-8-amino-7-oxononanoate + S-adenosyl-L-methionine = S-adenosyl-4-methylsulfanyl-2-oxobutanoate + (7R,8S)-7,8-diammoniononanoate [RHEA:16861]

Sub-pathway: biotin from 7,8-diaminononanoate
Step 1 of 2: dethiobiotin synthase (EC 6.3.3.3). Genes: bioD (FHP29_07460, A0A5C4W3R5)
  (7R,8S)-7,8-diammoniononanoate + CO2 + ATP = (4R,5S)-dethiobiotin + ADP + phosphate + 3 H(+) [RHEA:15805]
Step 2 of 2: biotin synthase (EC 2.8.1.6). Genes: bioB (FHP29_07475, A0A5C4W468)
  (4R,5S)-dethiobiotin + (sulfur carrier)-SH + 2 reduced [2Fe-2S]-[ferredoxin] + 2 S-adenosyl-L-methionine = (sulfur carrier)-H + biotin + 2 5'-deoxyadenosine + 2 L-methionine + 2 oxidized [2Fe-2S]-[ferredoxin] [RHEA:22060]
